Organism: Zostera marina
Source: MapMan bin assignment (PLAZA 5.0)

Genes assigned to this bin (1):
- Zosma03g16140

MapMan bin: RNA biosynthesis > RNA polymerase II-dependent transcription > transcription elongation > ELONGATOR transcription elongation complex > component ELP4
Identifier: 15.3.5.2.4
Parent bin: RNA biosynthesis > RNA polymerase II-dependent transcription > transcription elongation > ELONGATOR transcription elongation complex
